Reactions with no subsystem in Legionella tucsonensis ATCC 49180
Subsystem of EMBL GEMs Legionella tucsonensis ATCC 49180, a genome-scale metabolic model of Legionella tucsonensis ATCC 49180. It holds 19 reactions and 12 genes.

reaction | equation | compartment | EC | gene rule | PMID
L-alanine dehydrogenase | H+ + Nicotinamide adenine dinucleotide - reduced + Ammonium + Pyruvate → L-Alanine + H2O + Nicotinamide adenine dinucleotide | cytosol | 1.4.1.1 | WP_058521040.1 | -
Biomass reaction | 0.000215957 10-Formyltetrahydrofolate + 0.497466 L-Alanine + 0.000215957 S-Adenosyl-L-methionine + 0.286451 L-Arginine + 0.233442 L-Asparagine + 0.233442 L-Aspartate + 52.4155 ATP + 0.00504062 Calcium + 0.00504062 Chloride + 0.000557809 Coenzyme A + 9.68419e-05 Co2+ + 0.129292 CTP + 0.000686609 Cu2+ + 0.0886878 L-Cysteine + 0.0253397 DATP + 0.0261638 DCTP + 0.0261638 DGTP + 0.0253397 DTTP + 0.000215957 Flavin adenine dinucleotide oxidized + 0.00650293 Fe2+ + 0.00756142 Fe3+ + 0.254849 L-Glutamine + 0.254849 L-Glutamate + 0.59329 Glycine + 0.208303 GTP + 47.0666 H2O + 0.0917461 L-Histidine + 0.281354 L-Isoleucine + 0.189029 Potassium + 0.436303 L-Leucine + 0.332324 L-Lysine + 0.148832 L-Methionine + 0.00840103 Magnesium + 0.000215957 5,10-Methylenetetrahydrofolate + 0.000669178 Mn2+ + 9.68419e-05 Menaquinol 8 + 0.00177318 Nicotinamide adenine dinucleotide + 0.000432883 Nicotinamide adenine dinucleotide phosphate + 0.179414 L-Phenylalanine + 0.214074 L-Proline + 0.000215957 Pyridoxal 5'-phosphate + 0.000215957 Riboflavin + 0.208977 L-Serine + 0.004201 Sulfate + 0.000215957 5,6,7,8-Tetrahydrofolate + 0.000215957 Thiamine diphosphate + 0.245675 L-Threonine + 0.0550478 L-Tryptophan + 0.133541 L-Tyrosine + 0.0968419 Undecaprenyl-diphospho-N-acetylmuramoyl-(N-acetylglucosamine)-L-ala-D-glu-meso-2,6-diaminopimeloyl-D-ala-D-ala + 0.139553 UTP + 0.409798 L-Valine + 0.000330231 Zinc → 52.2462 ADP + 52.2462 H+ + 52.242 Phosphate + 0.749462 Diphosphate | cytosol | - | - | -
Alcohol dehydrogenase (propanol) | Nicotinamide adenine dinucleotide + 1-Propanol ⇌ H+ + Nicotinamide adenine dinucleotide - reduced + Propanal | cytosol | 1.1.1.202 | WP_058520644.1 | -
Arsenate reductase (thioredoxin) | Arsenate + Reduced thioredoxin → Arsenite + H2O + Oxidized thioredoxin | cytosol | 1.20.4.4 | WP_058521770.1 | -
3 hydroxyacyl CoA dehydratase  3 hydroxydodecanoyl CoA | (S)-3-Hydroxydodecanoyl-CoA ⇌ H2O + Trans Dodec 2 enoyl CoA | cytosol | - | - | -
Glutaredoxin reductase | Glutaredoxin (oxidized) + 2 Reduced glutathione → Glutaredoxin (reduced) + Oxidized glutathione | cytosol | 1.8.4.2 | WP_058519523.1 or WP_058520927.1 | -
SCYSSL | 2 Reduced glutathione + S-Sulfo-L-cysteine ⇌ L-Cysteine + Oxidized glutathione + H+ + Sulfite | cytosol | - | - | -
Glutathione peroxidase | Oxidized glutathione + 2 H2O ⇌ 2 Reduced glutathione + Hydrogen peroxide | extracellular space | - | WP_058522096.1 | -
3 hydroxyacyl CoA dehydrogenase  acetoacetyl CoA | Acetoacetyl-CoA + H+ + Nicotinamide adenine dinucleotide - reduced ⇌ Nicotinamide adenine dinucleotide + S 3 Hydroxybutyryl CoA | cytosol | - | WP_058520548.1 | -
3 hydroxyacyl CoA dehydratase  3 hydroxybutanoyl CoA | S 3 Hydroxybutyryl CoA ⇌ Crotonoyl-CoA + H2O | cytosol | - | - | -
3-ketoacyl-CoA thiolase | 3-Oxohexanoyl-CoA + Coenzyme A → Acetyl-CoA + Butanoyl-CoA | cytosol | 2.3.1.9 | WP_058519593.1 or WP_058520437.1 or WP_058520667.1 | -
Hydroxymethylglutaryl CoA synthase (ir) | Acetoacetyl-CoA + Acetyl-CoA + H2O → Coenzyme A + H+ + Hydroxymethylglutaryl CoA | cytosol | 2.3.3.10 | - | -
Hydroxymethylglutaryl CoA reductase (ir) | 2 H+ + 2 Nicotinamide adenine dinucleotide phosphate - reduced + Hydroxymethylglutaryl CoA → Coenzyme A + 2 Nicotinamide adenine dinucleotide phosphate + R Mevalonate | cytosol | 1.1.1.34 | WP_058519911.1 | -
3-ketoacyl-CoA thiolase | 3-Oxooctanoyl-CoA + Coenzyme A → Acetyl-CoA + Hexanoyl-CoA (n-C6:0CoA) | cytosol | 2.3.1.9 | WP_058519593.1 or WP_058520437.1 | -
3-ketoacyl-CoA thiolase | 3-Oxodecanoyl-CoA + Coenzyme A → Acetyl-CoA + Octanoyl-CoA (n-C8:0CoA) | cytosol | 2.3.1.9 | WP_058519593.1 or WP_058520437.1 | -
3-ketoacyl-CoA thiolase | 3-Oxododecanoyl-CoA + Coenzyme A → Acetyl-CoA + Decanoyl-CoA (n-C10:0CoA) | cytosol | 2.3.1.9 | WP_058519593.1 or WP_058520437.1 | -
3-ketoacyl-CoA thiolase | 3-Oxotetradecanoyl-CoA + Coenzyme A → Acetyl-CoA + Dodecanoyl-CoA (n-C12:0CoA) | cytosol | 2.3.1.9 | WP_058519593.1 or WP_058520437.1 | -
3-ketoacyl-CoA thiolase | 3-Oxohexadecanoyl-CoA + Coenzyme A → Acetyl-CoA + Tetradecanoyl-CoA (n-C14:0CoA) | cytosol | 2.3.1.9 | WP_058519593.1 or WP_058520437.1 | -
Nicotinate phosphoribosyltransferase | Nicotinate D-ribonucleotide + Diphosphate ⇌ H+ + Nicotinate + 5-Phospho-alpha-D-ribose 1-diphosphate | cytosol | - | WP_058519810.1 | -